L-methionine biosynthesis via de novo pathway in Aristophania vespae

Class: Amino-acid biosynthesis. Proteins placed by automatic annotation (unreviewed entries).

Sub-pathway: L-homocysteine from O-succinyl-L-homoserine
Step 1 of 1. Genes: metZ (GT348_02130, A0A6P1NIJ6)
  O-succinyl-L-homoserine + hydrogen sulfide = L-homocysteine + succinate [RHEA:27826]

Sub-pathway: L-homoserine from L-aspartate
Step 1 of 3: aspartate kinase (EC 2.7.2.4). Genes: GT348_04820 (A0A6P1NL81)
  L-aspartate + ATP = 4-phospho-L-aspartate + ADP [RHEA:23776]
Step 2 of 3: aspartate-semialdehyde dehydrogenase (EC 1.2.1.11). Genes: asd (GT348_06990, A0A6P1NK09)
  L-aspartate 4-semialdehyde + phosphate + NADP(+) = 4-phospho-L-aspartate + NADPH + H(+) [RHEA:24284]

Sub-pathway: L-methionine from L-homocysteine (MetE route)
Step 1 of 1: 5-methyltetrahydropteroyltriglutamate--homocysteine S-methyltransferase (EC 2.1.1.14). Genes: metE (GT348_01075, A0A6P1NC08)
  5-methyltetrahydropteroyltri-L-glutamate + L-homocysteine = tetrahydropteroyltri-L-glutamate + L-methionine [RHEA:21196]

Sub-pathway: O-acetyl-L-homoserine from L-homoserine
Step 1 of 1: homoserine O-acetyltransferase (EC 2.3.1.31). Genes: metXA (GT348_05530, A0A6P1NIN8)
  L-homoserine + acetyl-CoA = O-acetyl-L-homoserine + CoA [RHEA:13701]

Not placed at a step:
Other members. Genes: GT348_07660 (A0A6P1NHX0)
